Organism: Psychrobacter sanguinis. Proteins placed by automatic annotation (unreviewed entries).

Sub-pathway: glutathione from L-cysteine and L-glutamate
Step 1 of 2: glutamate--cysteine ligase (EC 6.3.2.2). Genes: gshA (GB996_03050, A0A844LYZ7)
  L-cysteine + L-glutamate + ATP = gamma-L-glutamyl-L-cysteine + ADP + phosphate + H(+) [RHEA:13285]
Step 2 of 2: glutathione synthase (EC 6.3.2.3). Genes: gshB (GB996_00630, A0A844LYF9)
  gamma-L-glutamyl-L-cysteine + glycine + ATP = glutathione + ADP + phosphate + H(+) [RHEA:13557]

Pathway: glutathione biosynthesis (sulfur metabolism) in Psychrobacter sanguinis.
